Gluconeogenesis in Agrobacterium tumefaciens

Class: Carbohydrate biosynthesis. Proteins placed by automatic annotation (unreviewed entries).

Member: pyruvate, water dikinase (EC 2.7.9.2). Genes: agnD2 (Q676G4), RU07_17535 (A0A0D0KQN7)
  pyruvate + ATP + H2O = phosphoenolpyruvate + AMP + phosphate + 2 H(+) [RHEA:11364]
Member: glucose-6-phosphate isomerase (EC 5.3.1.9). Genes: pgi (RU07_12000, A0A0D0J8F7)
  alpha-D-glucose 6-phosphate = beta-D-fructose 6-phosphate [RHEA:11816]
Member: triose-phosphate isomerase (EC 5.3.1.1). Genes: tpiA (RU07_19940, A0A0D0KPV2)
  D-glyceraldehyde 3-phosphate = dihydroxyacetone phosphate [RHEA:18585]
Member: phosphoenolpyruvate carboxykinase (ATP) (EC 4.1.1.49). Genes: pckA (RU07_18955, A0A0D0JV12)
  oxaloacetate + ATP = phosphoenolpyruvate + ADP + CO2 [RHEA:18617]
Member: pyruvate carboxylase (EC 6.4.1.1). Genes: RU07_00150 (A0A0D0L7F4)
  hydrogencarbonate + pyruvate + ATP = oxaloacetate + ADP + phosphate + H(+) [RHEA:20844]
